Organism: Thiospirochaeta perfilievii. Proteins placed by automatic annotation (unreviewed entries).

Sub-pathway: N(2)-acetyl-L-ornithine from L-glutamate
Step 1 of 4: amino-acid N-acetyltransferase (EC 2.3.1.1). Genes: argA (EW093_09785, A0A5C1QEB0)
  L-glutamate + acetyl-CoA = N-acetyl-L-glutamate + CoA + H(+) [RHEA:24292]
Step 1 of 4: amino-acid N-acetyltransferase (EC 2.3.1.1); glutamate N-acetyltransferase (EC 2.3.1.35). Genes: argJ (EW093_09890, A0A5C1QBW2)
  L-glutamate + acetyl-CoA = N-acetyl-L-glutamate + CoA + H(+) [RHEA:24292]
  N(2)-acetyl-L-ornithine + L-glutamate = N-acetyl-L-glutamate + L-ornithine [RHEA:15349]
Step 3 of 4: N-acetyl-gamma-glutamyl-phosphate reductase (EC 1.2.1.38). Genes: argC (EW093_05930, A0A5C1QC61)
  N-acetyl-L-glutamate 5-semialdehyde + phosphate + NADP(+) = N-acetyl-L-glutamyl 5-phosphate + NADPH + H(+) [RHEA:21588]

Sub-pathway: carbamoyl phosphate from bicarbonate
Step 1 of 1: carbamoyl-phosphate synthase (glutamine-hydrolyzing) (EC 6.3.5.5). Genes: carA (EW093_00580, A0A5C1Q893)
  hydrogencarbonate + L-glutamine + 2 ATP + H2O = carbamoyl phosphate + L-glutamate + 2 ADP + phosphate + 2 H(+) [RHEA:18633]
  L-glutamine + H2O = L-glutamate + NH4(+) [RHEA:15889]

Sub-pathway: L-arginine from L-ornithine and carbamoyl phosphate
Step 2 of 3: argininosuccinate synthase (EC 6.3.4.5). Genes: argG (EW093_05945, A0A5C1QBL1)
  L-citrulline + L-aspartate + ATP = 2-(N(omega)-L-arginino)succinate + AMP + diphosphate + H(+) [RHEA:10932]
Step 3 of 3: argininosuccinate lyase (EC 4.3.2.1). Genes: argH (EW093_10600, A0A5C1QG00)
  2-(N(omega)-L-arginino)succinate = fumarate + L-arginine [RHEA:24020]

Not placed at a step:
Other members. Genes: argR (EW093_05925, A0A5C1Q879)

Pathway: L-arginine biosynthesis (amino-acid biosynthesis) in Thiospirochaeta perfilievii.
